Propanoate degradation in Acinetobacter baylyi ADP1

Class: Organic acid metabolism. Proteins placed by automatic annotation (unreviewed entries).

Member: aconitate hydratase (EC 4.2.1.3); 2-methylisocitrate dehydratase (EC 4.2.1.99). Genes: acnB (ACIAD2395, Q6F9U3)
  citrate = D-threo-isocitrate [RHEA:10336]
  (2S,3R)-3-hydroxybutane-1,2,3-tricarboxylate = 2-methyl-cis-aconitate + H2O [RHEA:17941]
Member: methylisocitrate lyase (EC 4.1.3.30). Genes: prpB (ACIAD2758, Q6F8W3)
  (2S,3R)-3-hydroxybutane-1,2,3-tricarboxylate = pyruvate + succinate [RHEA:16809]
